Malonyl-CoA biosynthesis in Paramagnetospirillum kuznetsovii

Class: Lipid metabolism. Proteins placed by automatic annotation (unreviewed entries).

Sub-pathway: malonyl-CoA from acetyl-CoA
Step 1 of 1: biotin carboxylase (EC 6.3.4.14). Genes: accC (CU669_04490, A0A364P2E0)
  N(6)-biotinyl-L-lysyl-[protein] + hydrogencarbonate + ATP = N(6)-carboxybiotinyl-L-lysyl-[protein] + ADP + phosphate + H(+) [RHEA:13501]
Step 1 of 1: acetyl-CoA carboxytransferase (EC 2.1.3.15). Genes: accA (CU669_12270, A0A364NXC1), accD (CU669_01245, A0A364P331)
  N(6)-carboxybiotinyl-L-lysyl-[protein] + acetyl-CoA = N(6)-biotinyl-L-lysyl-[protein] + malonyl-CoA [RHEA:54728]
